Organism: Galdieria sulphuraria
Source: MapMan bin assignment (Mercator4 X4, Ensembl Plants 39)

Genes assigned to this bin (1):
- Gasu_48490 (V-type H+-transporting ATPase subunit h)

MapMan bin: Solute transport > primary active transport > V-type ATPase complex > peripheral V1 subcomplex > subunit H
Identifier: 24.1.1.2.8
Parent bin: Solute transport > primary active transport > V-type ATPase complex > peripheral V1 subcomplex
